Nucleotide metabolism > deoxynucleotides > biosynthesis > ribonucleoside-diphosphate reductase heterodimer
Digitaria exilis, MapMan bin assignment (PLAZA 5.0)

Identifier: 6.3.1.1
Parent bin: Nucleotide metabolism > deoxynucleotides > biosynthesis
Child terms with annotated genes: Nucleotide metabolism > deoxynucleotides > biosynthesis > ribonucleoside-diphosphate reductase heterodimer > large subunit (2); Nucleotide metabolism > deoxynucleotides > biosynthesis > ribonucleoside-diphosphate reductase heterodimer > small subunit (3)

Nucleotide metabolism > deoxynucleotides > biosynthesis > ribonucleoside-diphosphate reductase heterodimer > large subunit (2):
Dexi4A01G0005130 Dexi4B01G0005780

Nucleotide metabolism > deoxynucleotides > biosynthesis > ribonucleoside-diphosphate reductase heterodimer > small subunit (3):
- Dexi4A01G0010570
- Dexi4B01G0010870
- Dexi7B01G0012100
